Organism: Ficedula albicollis. Proteins placed by automatic annotation (unreviewed entries).

Sub-pathway: L-methionine from L-homocysteine (MetH route)
Step 1 of 1: methionine synthase (EC 2.1.1.13). Genes: MTR (U3KG61)
  (6S)-5-methyl-5,6,7,8-tetrahydrofolate + L-homocysteine = (6S)-5,6,7,8-tetrahydrofolate + L-methionine [RHEA:11172]

Not placed at a step:
Other members. Genes: ENSFALG00000026736.1 (A0A803W575)

Pathway: L-methionine biosynthesis via de novo pathway (amino-acid biosynthesis) in Ficedula albicollis.
